Cell cycle

Organism: Juglans regia
Source: Plant Reactome R-JRE-9640670; GO: cell cycle (GO:0007049)

Inferred computationally, by protein orthology, from the curated rice pathway; names of forms and residue numbers follow that pathway's proteins.

Part of: Cellular processes
Child pathways:
- Mitosis

Members (sub-pathways included) (102): Jr03_23620, Jr04_10920, Jr04_15330, Jr04_15340, Jr04_21040, Jr04_21050, Jr05_01500, Jr05_01510, Jr05_12670, Jr06_16770, Jr07_01520, Jr07_04770, Jr07_04780, Jr08_02460, Jr08_02530, Jr08_07180, Jr08_07190, Jr11_25330, Jr11_25340, Jr12_00080, Jr12_00090, Jr13_15750, Jr13_26150, Jr13_26160, Jr13_26190, Jr14_09390, Jr14_14990, Jr14_15370, Jr15_02930, Jr15_03020, Jr16_03940, Jr16_07230, Jr16_07240, Jr16_07250, Jr16_07260, Jr16_07270, Jr16_11650, Jr16_11660, Jr16_15110, Jr16_16340, Jr16_16350, Jr16_16360, Jr16_16370, LOC108979248, LOC108980577, LOC108983727, LOC108983813, LOC108984009, LOC108984440, LOC108985214, LOC108985303, LOC108985695, LOC108986308, LOC108987095, LOC108987612, LOC108988770, LOC108989514, LOC108989700, LOC108990186, LOC108990418, LOC108991610, LOC108991783, LOC108993223, LOC108993303, LOC108993827, LOC108993888, LOC108994160, LOC108994712, LOC108996078, LOC108996361, LOC108996506, LOC108998230, LOC108998279, LOC108998680, LOC108999096, LOC109000861, LOC109003593, LOC109003798, LOC109004306, LOC109004847, LOC109005731, LOC109006032, LOC109006699, LOC109007304, LOC109007378, LOC109007656, LOC109008887, LOC109008893, LOC109009092, LOC109009114, LOC109009746, LOC109009836, LOC109009928, LOC109009939, LOC109011576, LOC109012086, LOC109012089, LOC109013821, LOC109019482, LOC109019513, LOC109020747, LOC109021533